Organism: Anoxybacillus pushchinoensis. Proteins placed by automatic annotation (unreviewed entries).

Sub-pathway: glycerone phosphate from sn-glycerol 3-phosphate (anaerobic route)
Step 1 of 1: glycerol-3-phosphate dehydrogenase (EC 1.1.5.3). Genes: SAMN05216169_101546 (A0A1I0T6M2), SAMN05216169_102328 (A0A1I0TEB3)
  a quinone + sn-glycerol 3-phosphate = dihydroxyacetone phosphate + a quinol [RHEA:18977]

Pathway: glycerol degradation via glycerol kinase pathway (polyol metabolism) in Anoxybacillus pushchinoensis.
